FMN biosynthesis in Chitinophaga ginsengisoli

Class: Cofactor biosynthesis. Proteins placed by automatic annotation (unreviewed entries).

Sub-pathway: FMN from riboflavin (ATP route)
Step 1 of 1: riboflavin kinase (EC 2.7.1.26); FAD synthase (EC 2.7.7.2). Genes: CLV42_104138 (A0A2P8GCZ7)
  riboflavin + ATP = FMN + ADP + H(+) [RHEA:14357]
  FMN + ATP + H(+) = FAD + diphosphate [RHEA:17237]
